Phosphatidylglycerol biosynthesis in Aeromonas lusitana

Class: Phospholipid metabolism. Proteins placed by automatic annotation (unreviewed entries).

Sub-pathway: phosphatidylglycerol from CDP-diacylglycerol
Step 2 of 2: phosphatidylglycerophosphatase (EC 3.1.3.27). Genes: CUC44_17795 (A0A2M8H5Q7)
  a 1,2-diacyl-sn-glycero-3-phospho-(1'-sn-glycero-3'-phosphate) + H2O = a 1,2-diacyl-sn-glycero-3-phospho-(1'-sn-glycerol) + phosphate [RHEA:33751]
